Organism: Carnobacterium alterfunditum. Proteins placed by automatic annotation (unreviewed entries).

Sub-pathway: (S)-3-hydroxy-3-methylglutaryl-CoA from (R)-mevalonate
Step 1 of 1: hydroxymethylglutaryl-CoA reductase (EC 1.1.1.88). Genes: SAMN05878443_2250 (A0A1N6I222)
  (R)-mevalonate + 2 NAD(+) + CoA = (3S)-3-hydroxy-3-methylglutaryl-CoA + 2 NADH + 2 H(+) [RHEA:14833]

Pathway: (R)-mevalonate degradation (metabolic intermediate metabolism) in Carnobacterium alterfunditum.
